Pathway: Hedgehog signaling pathway - fly - Neogale vison (American mink)
KEGG pathway nvs04341
Organism: Neogale vison (American mink) (Eukaryotes > Animals > Mammals > Carnivora)
Genes are placed on KEGG's reference pathway by orthology. The organism may not use every step.
Class: Environmental Information Processing > Signal transduction

Hedgehog (Hh) signaling plays essential roles in embryonic development and adult tissue homeostasis. It is first elucidated by genetic studies in Drosophila and the core of the Hh signaling pathway is conserved in evolution. The Hh signaling components include an important complex composed of Cos2, Fu, SuFu and Ci. In the absence of Hh, Ptc inhibits Smo and the complex promotes the formation of the Ci's repressor form CiR. In the presentation of Hh, binding Hh to Ptc relieves Smo repression, which results in Ci's activation and then the increased transcription of Hh target genes in the nucleus.

## Interactions and regulation (reference wiring, genes placed by orthology)
- Key: -> activation, -| inhibition, => induced expression, =| repressed expression, --- binding, -+- dissociation, ..> indirect effect, -/- lost interaction, ... state change.
- PTCH1 -| SMO
- SMURF1/SMURF2 -> PTCH1
- STK36 -| SUFU
- GRK6/GRK5/GRK4 -> SMO (phosphorylation)
- PRKACB/PRKACA -> SMO (phosphorylation)
- CSNK1A1 group (CSNK1A1, CSNK1G1, CSNK1G2, CSNK1G3, 122892502 [CSNK1E]) -> SMO (phosphorylation)

## Genes
- GSK3B (122908538): glycogen synthase kinase-3 beta isoform X1 [K03083; EC 2.7.11.26]
- SKP1 (122891690): S-phase kinase-associated protein 1 [K03094]
- 122900565: S-phase kinase-associated protein 1-like [K03094]
- 122901954: S-phase kinase-associated protein 1-like [K03094]
- 122904378: S-phase kinase-associated protein 1-like [K03094]
- 122916724: S-phase kinase-associated protein 1-like [K03094]
- CUL1 (122905176): cullin-1 [K03347]
- FBXW11 (122892891): F-box/WD repeat-containing protein 11 isoform X1 [K03362]
- BTRC (122901034): F-box/WD repeat-containing protein 1A isoform X1 [K03362]
- RBX1 (122892604): E3 ubiquitin-protein ligase RBX1 [K03868; EC 2.3.2.32]
- 122902420: E3 ubiquitin-protein ligase RBX1-like [K03868; EC 2.3.2.32]
- CUL3 (122902363): cullin-3 [K03869]
- PRKACB (122900129): cAMP-dependent protein kinase catalytic subunit beta isoform X1 [K04345; EC 2.7.11.11]
- PRKACA (122909651): cAMP-dependent protein kinase catalytic subunit alpha [K04345; EC 2.7.11.11]
- BMP4 (122893660): bone morphogenetic protein 4 [K04662]
- SMURF1 (122895851): E3 ubiquitin-protein ligase SMURF1 isoform X1 [K04678; EC 2.3.2.26]
- SMURF2 (122906071): E3 ubiquitin-protein ligase SMURF2 [K04678; EC 2.3.2.26]
- PTCH1 (122917630): patched 1 [K06225]
- SMO (122905057): smoothened [K06226]
- STK36 (122902313): serine/threonine-protein kinase 36 isoform X1 [K06228; EC 2.7.11.1]
- SUFU (122901063): suppressor of fused homolog isoform X1 [K06229]
- GRK6 (122892289): G protein-coupled receptor kinase 6 isoform X1 [K08291; EC 2.7.11.16]
- GRK5 (122901162): G protein-coupled receptor kinase 5 [K08291; EC 2.7.11.16]
- GRK4 (122919094): G protein-coupled receptor kinase 4 [K08291; EC 2.7.11.16]
- CSNK1A1 (122894184): casein kinase I isoform X1 [K08957; EC 2.7.11.1]
- CSNK1G1 (122893961): casein kinase I isoform X1 [K08958; EC 2.7.11.1]
- CSNK1G2 (122909932): casein kinase I isoform X1 [K08958; EC 2.7.11.1]
- CSNK1G3 (122916450): casein kinase I isoform X1 [K08958; EC 2.7.11.1]
- 122892502: casein kinase I isoform X1 [K08960; EC 2.7.11.1]
- EN1 (122901871): homeobox protein engrailed-1 [K09319]
- EN2 (122904185): homeobox protein engrailed-2 [K09319]
- SPOPL (122902694): speckle-type POZ protein [K10523]
- SPOP (122906595): speckle-type POZ protein [K10523]
- HHAT (122918712): protein-cysteine N-palmitoyltransferase HHAT [K24678; EC 2.3.1.-]
- DISP1 (122918707): protein dispatched 1 [K24680]
